# Lipoic acid metabolism - Roseovarius pelagicus
KEGG pathway rpel00785
Organism: Roseovarius pelagicus (Prokaryotes > Bacteria > Alphaproteobacteria > Roseovarius)
Projected from a reference pathway through KEGG orthologs, so not all of it need apply to this organism.
Class: Metabolism > Metabolism of cofactors and vitamins

Pyruvate oxidation, pyruvate => acetyl-CoA (module M00307, complete in this genome)
1. Pyruvate + Thiamin diphosphate => 2-(alpha-Hydroxyethyl)thiamine diphosphate. Pyruvate + Thiamin diphosphate <=> 2-(alpha-Hydroxyethyl)thiamine diphosphate + CO2 (R00014, EC 1.2.4.1). Catalysed by pyruvate dehydrogenase E1 component subunit alpha: pdhA (N7U68_10935); pyruvate dehydrogenase E1 component subunit beta: N7U68_10925; pyruvate dehydrogenase E1 component: aceE (N7U68_02155).
2. 2-(alpha-Hydroxyethyl)thiamine diphosphate + Enzyme N6-(lipoyl)lysine <=> [Dihydrolipoyllysine-residue acetyltransferase] S-acetyldihydrolipoyllysine + Thiamin diphosphate (R03270, EC 1.2.4.1). Catalysed by pyruvate dehydrogenase E1 component subunit alpha: pdhA; pyruvate dehydrogenase E1 component subunit beta: N7U68_10925; pyruvate dehydrogenase E1 component: aceE.
3. [Dihydrolipoyllysine-residue acetyltransferase] S-acetyldihydrolipoyllysine => Acetyl-CoA + Enzyme N6-(dihydrolipoyl)lysine. Acetyl-CoA + Enzyme N6-(dihydrolipoyl)lysine <=> CoA + [Dihydrolipoyllysine-residue acetyltransferase] S-acetyldihydrolipoyllysine (R02569, EC 2.3.1.12). Catalysed by pyruvate dehydrogenase E2 component (dihydrolipoyllysine-residue acetyltransferase): aceF (N7U68_02160), N7U68_10920.
Alternative to steps 1-3: Pyruvate => Acetyl-CoA. Pyruvate + CoA + NAD+ <=> Acetyl-CoA + CO2 + NADH + H+ (R00209, EC 1.2.1.104). Catalysed by pyruvate dehydrogenase E1 component subunit alpha: pdhA; pyruvate dehydrogenase E1 component subunit beta: N7U68_10925; pyruvate dehydrogenase E1 component: aceE; dihydrolipoyl dehydrogenase: lpdA (N7U68_02015), lpdA (N7U68_08525), N7U68_09045, lpdA (N7U68_16020); pyruvate dehydrogenase E2 component (dihydrolipoyllysine-residue acetyltransferase): aceF, N7U68_10920.
4. Enzyme N6-(dihydrolipoyl)lysine <=> Enzyme N6-(lipoyl)lysine. Enzyme N6-(dihydrolipoyl)lysine + NAD+ <=> Enzyme N6-(lipoyl)lysine + NADH + H+ (R07618, EC 1.8.1.4). Catalysed by dihydrolipoyl dehydrogenase: lpdA, N7U68_09045.

Lipoic acid biosynthesis, plants and bacteria, octanoyl-ACP => dihydrolipoyl-E2/H (module M00881, complete in this genome)
1. Octanoyl-[acp] => [Lipoyl-carrier protein E2]-N6-octanoyl-L-lysine. Octanoyl-[acp] + Lipoyl-carrier protein E2 <=> [Lipoyl-carrier protein E2]-N6-octanoyl-L-lysine + Acyl-carrier protein (R12427, EC 2.3.1.181). Catalysed by lipoyl(octanoyl) transferase: lipB (N7U68_10255).
2. [Lipoyl-carrier protein E2]-N6-octanoyl-L-lysine => Enzyme N6-(dihydrolipoyl)lysine. [Lipoyl-carrier protein E2]-N6-octanoyl-L-lysine + [Fe-S] cluster scaffold protein carrying a [4Fe-4S]2+ cluster + 2 S-Adenosyl-L-methionine + 2 Reduced [2Fe-2S] ferredoxin + 8 H+ <=> Enzyme N6-(dihydrolipoyl)lysine + [Fe-S] cluster scaffold protein + 2 Hydrogen sulfide + 4 Fe2+ + 2 L-Methionine + 2 5'-Deoxyadenosine + 2 Oxidized [2Fe-2S] ferredoxin (R12423, EC 2.8.1.8). Catalysed by lipoyl synthase: lipA (N7U68_03130).
3. From the substrate of step 1: Octanoyl-[acp] => [Glycine cleavage system H]-N6-octanoyl-L-lysine. Octanoyl-[acp] + Glycine cleavage system H <=> [Glycine cleavage system H]-N6-octanoyl-L-lysine + Acyl-carrier protein (R12428, EC 2.3.1.181). Catalysed by lipoyl(octanoyl) transferase: lipB.
4. [Glycine cleavage system H]-N6-octanoyl-L-lysine => Dihydrolipoylprotein. [Glycine cleavage system H]-N6-octanoyl-L-lysine + [Fe-S] cluster scaffold protein carrying a [4Fe-4S]2+ cluster + 2 S-Adenosyl-L-methionine + 2 Reduced [2Fe-2S] ferredoxin + 8 H+ <=> Dihydrolipoylprotein + [Fe-S] cluster scaffold protein + 2 Hydrogen sulfide + 4 Fe2+ + 2 L-Methionine + 2 5'-Deoxyadenosine + 2 Oxidized [2Fe-2S] ferredoxin (R12424, EC 2.8.1.8). Catalysed by lipoyl synthase: lipA.

Glycine cleavage system (module M00621, complete in this genome)
1. Glycine + Lipoylprotein <=> [Protein]-S8-aminomethyldihydrolipoyllysine + CO2 (R03425, EC 1.4.4.2). Catalysed by glycine cleavage system P protein (glycine dehydrogenase): gcvP (N7U68_15635).
2. [Protein]-S8-aminomethyldihydrolipoyllysine + Tetrahydrofolate <=> Dihydrolipoylprotein + 5,10-Methylenetetrahydrofolate + Ammonia (R04125, EC 2.1.2.10). Catalysed by glycine cleavage system T protein (aminomethyltransferase): N7U68_06530, gcvT (N7U68_15625).
3. Dihydrolipoylprotein <=> Lipoylprotein. Dihydrolipoylprotein + NAD+ <=> Lipoylprotein + NADH + H+ (R03815, EC 1.8.1.4). Catalysed by dihydrolipoyl dehydrogenase: lpdA, N7U68_09045.
4. From the substrate of step 2: Glycine + Tetrahydrofolate => Ammonia + 5,10-Methylenetetrahydrofolate. Glycine + Tetrahydrofolate + NAD+ <=> 5,10-Methylenetetrahydrofolate + Ammonia + CO2 + NADH + H+ (R01221, EC 1.4.1.27). Catalysed by glycine cleavage system P protein (glycine dehydrogenase): gcvP; dihydrolipoyl dehydrogenase: lpdA, N7U68_09045; glycine cleavage system T protein (aminomethyltransferase): N7U68_06530, gcvT; glycine cleavage system H protein: gcvH (N7U68_15630).

Further reactions
Links Enzyme N6-(dihydrolipoyl)lysine + 2-Methylpropanoyl-CoA and [Dihydrolipoyllysine-residue (2-methylpropanoyl)transferase] S-(2-methylpropanoyl)dihydrolipoyllysine. 2-Methylpropanoyl-CoA + Enzyme N6-(dihydrolipoyl)lysine <=> CoA + [Dihydrolipoyllysine-residue (2-methylpropanoyl)transferase] S-(2-methylpropanoyl)dihydrolipoyllysine (R02662, EC 2.3.1.168). Catalysed by 2-oxoisovalerate dehydrogenase E2 component (dihydrolipoyl transacylase): N7U68_16015.
Links Enzyme N6-(dihydrolipoyl)lysine + (S)-2-Methylbutanoyl-CoA and [Dihydrolipoyllysine-residue (2-methylpropanoyl)transferase] S-(2-methylbutanoyl)dihydrolipoyllysine. (S)-2-Methylbutanoyl-CoA + Enzyme N6-(dihydrolipoyl)lysine <=> CoA + [Dihydrolipoyllysine-residue (2-methylpropanoyl)transferase] S-(2-methylbutanoyl)dihydrolipoyllysine (R03174, EC 2.3.1.168). Catalysed by 2-oxoisovalerate dehydrogenase E2 component (dihydrolipoyl transacylase): N7U68_16015.
Links Enzyme N6-(dihydrolipoyl)lysine + 3-Methylbutanoyl-CoA and [Dihydrolipoyllysine-residue (2-methylpropanoyl)transferase] S-(3-methylbutanoyl)dihydrolipoyllysine. 3-Methylbutanoyl-CoA + Enzyme N6-(dihydrolipoyl)lysine <=> CoA + [Dihydrolipoyllysine-residue (2-methylpropanoyl)transferase] S-(3-methylbutanoyl)dihydrolipoyllysine (R04097, EC 2.3.1.168). Catalysed by 2-oxoisovalerate dehydrogenase E2 component (dihydrolipoyl transacylase): N7U68_16015.
2-Oxoglutarate + Thiamin diphosphate => 3-Carboxy-1-hydroxypropyl-ThPP. 2-Oxoglutarate + Thiamin diphosphate <=> 3-Carboxy-1-hydroxypropyl-ThPP + CO2 (R00621, EC 1.2.4.2). Catalysed by 2-oxoglutarate dehydrogenase E1 component: N7U68_08505.
3-Carboxy-1-hydroxypropyl-ThPP + Enzyme N6-(lipoyl)lysine <=> [Dihydrolipoyllysine-residue succinyltransferase] S-succinyldihydrolipoyllysine + Thiamin diphosphate (R03316, EC 1.2.4.2). Catalysed by 2-oxoglutarate dehydrogenase E1 component: N7U68_08505.
Links Thiamin diphosphate + 3-Methyl-2-oxobutanoic acid and 2-Methyl-1-hydroxypropyl-ThPP. 3-Methyl-2-oxobutanoic acid + Thiamin diphosphate <=> 2-Methyl-1-hydroxypropyl-ThPP + CO2 (R07599, EC 1.2.4.4). Catalysed by 2-oxoisovalerate dehydrogenase E1 component subunit alpha: N7U68_16000; 2-oxoisovalerate dehydrogenase E1 component subunit beta: N7U68_16005; 2-oxoisovalerate dehydrogenase E1 component: N7U68_13150, N7U68_13805.
Links 2-Methyl-1-hydroxypropyl-ThPP + Enzyme N6-(lipoyl)lysine and Thiamin diphosphate + [Dihydrolipoyllysine-residue (2-methylpropanoyl)transferase] S-(2-methylpropanoyl)dihydrolipoyllysine. 2-Methyl-1-hydroxypropyl-ThPP + Enzyme N6-(lipoyl)lysine <=> [Dihydrolipoyllysine-residue (2-methylpropanoyl)transferase] S-(2-methylpropanoyl)dihydrolipoyllysine + Thiamin diphosphate (R07600, EC 1.2.4.4). Catalysed by 2-oxoisovalerate dehydrogenase E1 component subunit alpha: N7U68_16000; 2-oxoisovalerate dehydrogenase E1 component subunit beta: N7U68_16005; 2-oxoisovalerate dehydrogenase E1 component: N7U68_13150, N7U68_13805.
Links Thiamin diphosphate + 4-Methyl-2-oxopentanoate and 3-Methyl-1-hydroxybutyl-ThPP. 4-Methyl-2-oxopentanoate + Thiamin diphosphate <=> 3-Methyl-1-hydroxybutyl-ThPP + CO2 (R07601, EC 1.2.4.4). Catalysed by 2-oxoisovalerate dehydrogenase E1 component subunit alpha: N7U68_16000; 2-oxoisovalerate dehydrogenase E1 component subunit beta: N7U68_16005; 2-oxoisovalerate dehydrogenase E1 component: N7U68_13150, N7U68_13805.
Links 3-Methyl-1-hydroxybutyl-ThPP + Enzyme N6-(lipoyl)lysine and Thiamin diphosphate + [Dihydrolipoyllysine-residue (2-methylpropanoyl)transferase] S-(3-methylbutanoyl)dihydrolipoyllysine. 3-Methyl-1-hydroxybutyl-ThPP + Enzyme N6-(lipoyl)lysine <=> [Dihydrolipoyllysine-residue (2-methylpropanoyl)transferase] S-(3-methylbutanoyl)dihydrolipoyllysine + Thiamin diphosphate (R07602, EC 1.2.4.4). Catalysed by 2-oxoisovalerate dehydrogenase E1 component subunit alpha: N7U68_16000; 2-oxoisovalerate dehydrogenase E1 component subunit beta: N7U68_16005; 2-oxoisovalerate dehydrogenase E1 component: N7U68_13150, N7U68_13805.
Links Thiamin diphosphate + (S)-3-Methyl-2-oxopentanoic acid and 2-Methyl-1-hydroxybutyl-ThPP. (S)-3-Methyl-2-oxopentanoic acid + Thiamin diphosphate <=> 2-Methyl-1-hydroxybutyl-ThPP + CO2 (R07603, EC 1.2.4.4). Catalysed by 2-oxoisovalerate dehydrogenase E1 component subunit alpha: N7U68_16000; 2-oxoisovalerate dehydrogenase E1 component subunit beta: N7U68_16005; 2-oxoisovalerate dehydrogenase E1 component: N7U68_13150, N7U68_13805.
Links 2-Methyl-1-hydroxybutyl-ThPP + Enzyme N6-(lipoyl)lysine and Thiamin diphosphate + [Dihydrolipoyllysine-residue (2-methylpropanoyl)transferase] S-(2-methylbutanoyl)dihydrolipoyllysine. 2-Methyl-1-hydroxybutyl-ThPP + Enzyme N6-(lipoyl)lysine <=> [Dihydrolipoyllysine-residue (2-methylpropanoyl)transferase] S-(2-methylbutanoyl)dihydrolipoyllysine + Thiamin diphosphate (R07604, EC 1.2.4.4). Catalysed by 2-oxoisovalerate dehydrogenase E1 component subunit alpha: N7U68_16000; 2-oxoisovalerate dehydrogenase E1 component subunit beta: N7U68_16005; 2-oxoisovalerate dehydrogenase E1 component: N7U68_13150, N7U68_13805.
[Dihydrolipoyllysine-residue succinyltransferase] S-glutaryldihydrolipoyllysine => Enzyme N6-(dihydrolipoyl)lysine + Glutaryl-CoA. Glutaryl-CoA + Enzyme N6-(dihydrolipoyl)lysine <=> CoA + [Dihydrolipoyllysine-residue succinyltransferase] S-glutaryldihydrolipoyllysine (R02571, EC 2.3.1.61). Catalysed by 2-oxoglutarate dehydrogenase E2 component (dihydrolipoamide succinyltransferase): odhB (N7U68_08510).
[Dihydrolipoyllysine-residue succinyltransferase] S-succinyldihydrolipoyllysine => Succinyl-CoA + Enzyme N6-(dihydrolipoyl)lysine. Succinyl-CoA + Enzyme N6-(dihydrolipoyl)lysine <=> CoA + [Dihydrolipoyllysine-residue succinyltransferase] S-succinyldihydrolipoyllysine (R02570, EC 2.3.1.61). Catalysed by 2-oxoglutarate dehydrogenase E2 component (dihydrolipoamide succinyltransferase): odhB.

Modules complete in this genome
Glycine cleavage system (M00621)
Pyruvate oxidation, pyruvate => acetyl-CoA (M00307)
Lipoic acid biosynthesis, plants and bacteria, octanoyl-ACP => dihydrolipoyl-E2/H (M00881)
